Organism: Lentzea aerocolonigenes. Proteins placed by automatic annotation (unreviewed entries).

Sub-pathway: heme O from protoheme
Step 1 of 1: heme o synthase (EC 2.5.1.141). Genes: ctaB (UK23_36630, A0A0F0GMD0)
  heme b + (2E,6E)-farnesyl diphosphate + H2O = Fe(II)-heme o + diphosphate [RHEA:28070]

Pathway: heme O biosynthesis (porphyrin-containing compound metabolism) in Lentzea aerocolonigenes.
